EMBL GEMs Gordonia westfalica DSM 44215: Glycine, serine and threonine metabolism
Organism: Gordonia westfalica DSM 44215
3 reactions and 4 genes.
The model file names no subsystems; reactions are grouped by the subsystem or pathway that their identifiers have in BiGG, VMH, KEGG or MetaCyc, so a group may be only a fragment of its pathway.

- Betaine aldehyde + H2O + Nicotinamide adenine dinucleotide → Glycine betaine + 2 H+ + Nicotinamide adenine dinucleotide - reduced in the cytosol. Betaine-aldehyde dehydrogenase (EC 1.2.1.8), encoded by WP_074851416.1 or WP_074853603.1.
- Glycine + H+ + Lipoylprotein → CO2 + S Aminomethyldihydrolipoylprotein in the cytosol. Glycine-cleavage complex (EC 1.4.4.2), encoded by WP_074848619.1.
- L-Serine → H+ + Pyruvate + Ammonia in the cytosol. SER AL (EC 4.3.1.19), encoded by WP_074850215.1.

Genes: WP_074851416.1, WP_074853603.1, WP_074848619.1, WP_074850215.1